L-methionine biosynthesis via salvage pathway in Clostridium thermobutyricum

Class: Amino-acid biosynthesis. Proteins placed by automatic annotation (unreviewed entries).

Other members. Genes: HMPREF1092_00072 (N9WLU5)
